ACTH-independent macronodular adrenal hyperplasia
Mus musculus, Rat Genome Database disease ontology annotations

A primary hyperaldosteronism characterized by multiple bilateral adrenocortical nodules that cause a striking enlargement of the adrenal gland and production of an excess of cortisol.

Identifier: DOID:0111622
Synonyms: Cushing syndrome due to macronodular adrenal hyperplasia; massive macronodular adrenocortical disease; MMAD
Parent terms: is a primary hyperaldosteronism
Child terms with annotated genes: ACTH-independent macronodular adrenal hyperplasia 1 (3); ACTH-independent macronodular adrenal hyperplasia 2 (1); ACTH-independent Macronodular Adrenal Hyperplasia 3 (1)
Evidence codes: ISO sequence orthology

Genes annotated directly (1):
- Gnas (GNAS complex locus): ISO from ClinVar PMID:10980525

Further genes annotated to more specific terms (3):
- Armc5 (armadillo repeat containing 5)
- Gcgr (glucagon receptor)
- Kdm1a (lysine (K)-specific demethylase 1A)
